Proline biosynthesis V (from arginine)

Organism: Gossypium raimondii
Source: Plant Reactome R-GRA-1119318; GO: L-proline biosynthetic process (GO:0055129)

Inferred computationally, by protein orthology, from the curated rice pathway; names of forms and residue numbers follow that pathway's proteins.

Part of: Amino acid biosynthesis

Steps (the source gives no order):

Step 1: ornithine aminotransferase
L-Orn + 2OG => L-Glu5S + L-Glu
Takes place in: cytosol
Catalyst: LOC105773237, L-ornithine transaminase activity (EC 2.6.1.13)
Where:
  L-Orn = L-ornithinium(1+)
  2OG = 2-oxoglutarate(2-)
  L-Glu5S = L-glutamic 5-semialdehyde zwitterion
  L-Glu = L-glutamate(1-)
Follows, from another pathway: arginase (in Citrulline biosynthesis); glutamate-5-semialdehyde dehydrogenase (in Citrulline biosynthesis)

Step 2: pyrroline-5-carboxylate reductase
1PYR-5COOH + NAD(P)H + H+ => L-Pro + NAD(P)+
Takes place in: cytosol
Catalyst: LOC105765246, pyrroline-5-carboxylate reductase activity (EC 1.5.1.2)
Where:
  1PYR-5COOH = (S)-1-pyrroline-5-carboxylate
  NAD(P)H = any of NADH, NADPH
  L-Pro = L-proline zwitterion
  NAD(P)+ = any of NAD+, NADP+

Genes (2): LOC105765246, LOC105773237